DTTP biosynthesis in Halomonas urumqiensis

Class: Pyrimidine metabolism. Proteins placed by automatic annotation (unreviewed entries).

Member: thymidylate synthase (EC 2.1.1.45). Genes: thyA (C1H70_15145, A0A2N7UCK0)
  dUMP + (6R)-5,10-methylene-5,6,7,8-tetrahydrofolate = 7,8-dihydrofolate + dTMP [RHEA:12104]
